# Lipid metabolism > phytosterol biosynthesis > phytosterol C4-demethylation complex > methylsterol monooxygenase component SMO2

Organism: Arabidopsis thaliana
Source: MapMan bin assignment (PLAZA 5.0)

Genes assigned to this bin (2):
- SMO2-2 (sterol 4-alpha-methyl-oxidase 2-2)
- SMO2-1 (sterol 4-alpha-methyl-oxidase 2-1)

Identifier: 5.5.2.2
Parent bin: Lipid metabolism > phytosterol biosynthesis > phytosterol C4-demethylation complex
